1 > 3 > 5
Solanum tuberosum, MapMan bin assignment (Mercator4 v7, UniTato)

Identifier: 1.3.5
Parent bin: Photosynthesis > photorespiration

Genes assigned to this bin (2):
- Soltu.DM.02G026870
- Soltu.DM.04G031490
